Organism: Brachypodium distachyon
Source: MapMan bin assignment (PLAZA 5.0)

Genes assigned to this bin (4):
Bradi5g21497, LOC100827748, LOC100828967, LOC100829880

MapMan bin: Phytohormone action > gibberellin > biosynthesis > ent-kaurene synthase
Identifier: 11.6.1.2
Parent bin: Phytohormone action > gibberellin > biosynthesis
